Riboflavin biosynthesis in Lampropedia puyangensis

Class: Cofactor biosynthesis. Proteins placed by automatic annotation (unreviewed entries).

Sub-pathway: 2-hydroxy-3-oxobutyl phosphate from D-ribulose 5-phosphate
Step 1 of 1: 3,4-dihydroxy-2-butanone-4-phosphate synthase (EC 4.1.99.12). Genes: ribB (E9531_08250, A0A4S8F563)
  D-ribulose 5-phosphate = (2S)-2-hydroxy-3-oxobutyl phosphate + formate + H(+) [RHEA:18457]

Sub-pathway: 5-amino-6-(D-ribitylamino)uracil from GTP
Step 2 of 4: diaminohydroxyphosphoribosylaminopyrimidine deaminase (EC 3.5.4.26); 5-amino-6-(5-phosphoribosylamino)uracil reductase (EC 1.1.1.193). Genes: ribD (E9531_16380, A0A4S8ESV1)
  2,5-diamino-6-hydroxy-4-(5-phosphoribosylamino)-pyrimidine + H2O + H(+) = 5-amino-6-(5-phospho-D-ribosylamino)uracil + NH4(+) [RHEA:21868]
  5-amino-6-(5-phospho-D-ribitylamino)uracil + NADP(+) = 5-amino-6-(5-phospho-D-ribosylamino)uracil + NADPH + H(+) [RHEA:17845]

Sub-pathway: riboflavin from 2-hydroxy-3-oxobutyl phosphate and 5-amino-6-(D-ribitylamino)uracil
Step 1 of 2: 6,7-dimethyl-8-ribityllumazine synthase (EC 2.5.1.78). Genes: ribH (E9531_08275, A0A4S8F5W4), ribH (E9531_08255, A0A4S8F936)
  (2S)-2-hydroxy-3-oxobutyl phosphate + 5-amino-6-(D-ribitylamino)uracil = 6,7-dimethyl-8-(1-D-ribityl)lumazine + phosphate + 2 H2O + H(+) [RHEA:26152]
